Membrane Metabolism in Marinilactibacillus piezotolerans Marseille P2378
Subsystem of EMBL GEMs Marinilactibacillus piezotolerans Marseille P2378, a genome-scale metabolic model of Marinilactibacillus piezotolerans Marseille P2378. It holds 9 reactions and 1 gene.
The model file names no subsystems; reactions are grouped by the subsystem or pathway that their identifiers have in BiGG, VMH, KEGG or MetaCyc, so a group may be only a fragment of its pathway.

1. FASm220
   3 H+ + (S)-Methylmalonyl-CoA + 2 NADPH + Arachidic acid => CO2 + CoA + H2O + 2 NADP+ + Methyl behenic acid  (cytosol)
   Genes: WP_080146765.1

2. FASm240
   3 H+ + (S)-Methylmalonyl-CoA + 2 NADPH + Methyl behenic acid => CO2 + CoA + H2O + 2 NADP+ + Dimethyl lignoceric acid  (cytosol)
   Genes: WP_080146765.1

3. FASm260
   3 H+ + (S)-Methylmalonyl-CoA + 2 NADPH + Dimethyl lignoceric acid => CO2 + CoA + H2O + 2 NADP+ + Tri-methyl hexacosanoate  (cytosol)
   Genes: WP_080146765.1

4. FASm280
   3 H+ + (S)-Methylmalonyl-CoA + 2 NADPH + Tri-methyl hexacosanoate => CO2 + CoA + H2O + 2 NADP+ + Tetra-methyl octacosanoate  (cytosol)
   Genes: WP_080146765.1

5. PDIMAS
   2 H+ + 2 Tetra-methyl octacosanoate + Phthiocerol A => 2 H2O + Phthiocerol dimycocerosate A (Mtb)  (cytosol)

6. PREPTHS
   14 H+ + 2 Malonyl-CoA + 2 (S)-Methylmalonyl-CoA + 10 NADPH + Eicosanoyl-ACP (n-C20:0) => 2 CO2 + 4 CoA + 5 H2O + 10 NADP+ + Phthiocerol precursor bound ACP  (cytosol)

7. PREPHACPH
   H2O + Phthiocerol precursor bound ACP => Acyl carrier protein + H+ + Phthiocerol precursor  (cytosol)

8. PHTHDLS
   H+ + Phthiocerol precursor => CO2 + Phthiodolone  (cytosol)

9. PHTHS
   S-Adenosyl-L-methionine + NADPH + Phthiodolone => S-Adenosyl-L-homocysteine + NADP+ + Phthiocerol A  (cytosol)